Gluconeogenesis in Winogradskyella thalassocola

Class: Carbohydrate biosynthesis. Proteins placed by automatic annotation (unreviewed entries).

Member: pyruvate, water dikinase (EC 2.7.9.2). Genes: SAMN04489796_108129 (A0A1G8IZU0), SAMN04489796_10977 (A0A1G8JGV9)
  pyruvate + ATP + H2O = phosphoenolpyruvate + AMP + phosphate + 2 H(+) [RHEA:11364]
Member: glucose-6-phosphate isomerase (EC 5.3.1.9). Genes: pgi (SAMN04489796_101790, A0A1G7XQ24)
  alpha-D-glucose 6-phosphate = beta-D-fructose 6-phosphate [RHEA:11816]
Member: triose-phosphate isomerase (EC 5.3.1.1). Genes: tpiA (SAMN04489796_104218, A0A1G8FD34)
  D-glyceraldehyde 3-phosphate = dihydroxyacetone phosphate [RHEA:18585]
Member: phosphoenolpyruvate carboxykinase (ATP) (EC 4.1.1.49). Genes: pckA (SAMN04489796_101856, A0A1G7XX16), pckA (SAMN04489796_102265, A0A1G8BBH0)
  oxaloacetate + ATP = phosphoenolpyruvate + ADP + CO2 [RHEA:18617]
Member: pyruvate carboxylase (EC 6.4.1.1). Genes: SAMN04489796_106127 (A0A1G8H4K3)
  hydrogencarbonate + pyruvate + ATP = oxaloacetate + ADP + phosphate + H(+) [RHEA:20844]
